AGORA2 Shigella sonnei FDAARGOS 128: Exchange/demand reaction
Organism: Shigella sonnei FDAARGOS 128
189 reactions and 107 genes.

1. Demand for ATP, Cytosolic (DM_atp_c_)
   ATP + H2O => ADP + H+ + phosphate  (cytosol)

2. DNA replication (dreplication)
   => DNA replication  (cytosol)
   Genes: Shigella_sonnei_FDAARGOS_128__.RAST.CDS.3375 and (Shigella_sonnei_FDAARGOS_128__.RAST.CDS.4191 or Shigella_sonnei_FDAARGOS_128__.RAST.CDS.5162) and unknown gene and Shigella_sonnei_FDAARGOS_128__.RAST.CDS.4469 and Shigella_sonnei_FDAARGOS_128__.RAST.CDS.253 and Shigella_sonnei_FDAARGOS_128__.RAST.CDS.1007 and Shigella_sonnei_FDAARGOS_128__.RAST.CDS.4843 and Shigella_sonnei_FDAARGOS_128__.RAST.CDS.1716 and unknown gene and Shigella_sonnei_FDAARGOS_128__.RAST.CDS.292 and unknown gene and Shigella_sonnei_FDAARGOS_128__.RAST.CDS.300 and unknown genes and Shigella_sonnei_FDAARGOS_128__.RAST.CDS.4333 and Shigella_sonnei_FDAARGOS_128__.RAST.CDS.1248 and Shigella_sonnei_FDAARGOS_128__.RAST.CDS.4841 and unknown gene and Shigella_sonnei_FDAARGOS_128__.RAST.CDS.3645 and Shigella_sonnei_FDAARGOS_128__.RAST.CDS.3229 and Shigella_sonnei_FDAARGOS_128__.RAST.CDS.4840 and Shigella_sonnei_FDAARGOS_128__.RAST.CDS.2652 and unknown gene

3. Protein biosynthesis (pbiosynthesis)
   => Protein biosynthesis  (cytosol)
   Genes: Shigella_sonnei_FDAARGOS_128__.RAST.CDS.3227 and Shigella_sonnei_FDAARGOS_128__.RAST.CDS.652 and unknown gene and (Shigella_sonnei_FDAARGOS_128__.RAST.CDS.5082 or Shigella_sonnei_FDAARGOS_128__.RAST.CDS.1 or Shigella_sonnei_FDAARGOS_128__.RAST.CDS.2) and Shigella_sonnei_FDAARGOS_128__.RAST.CDS.5062 and Shigella_sonnei_FDAARGOS_128__.RAST.CDS.1013 and Shigella_sonnei_FDAARGOS_128__.RAST.CDS.2282 and Shigella_sonnei_FDAARGOS_128__.RAST.CDS.4644 and Shigella_sonnei_FDAARGOS_128__.RAST.CDS.4332 and Shigella_sonnei_FDAARGOS_128__.RAST.CDS.2860 and Shigella_sonnei_FDAARGOS_128__.RAST.CDS.5081 and Shigella_sonnei_FDAARGOS_128__.RAST.CDS.4282 and Shigella_sonnei_FDAARGOS_128__.RAST.CDS.2281 and Shigella_sonnei_FDAARGOS_128__.RAST.CDS.4030 and Shigella_sonnei_FDAARGOS_128__.RAST.CDS.5070 and Shigella_sonnei_FDAARGOS_128__.RAST.CDS.108 and (Shigella_sonnei_FDAARGOS_128__.RAST.CDS.425 or Shigella_sonnei_FDAARGOS_128__.RAST.CDS.4115) and Shigella_sonnei_FDAARGOS_128__.RAST.CDS.1385 and Shigella_sonnei_FDAARGOS_128__.RAST.CDS.4999 and Shigella_sonnei_FDAARGOS_128__.RAST.CDS.254 and Shigella_sonnei_FDAARGOS_128__.RAST.CDS.5059 and Shigella_sonnei_FDAARGOS_128__.RAST.CDS.5077 and Shigella_sonnei_FDAARGOS_128__.RAST.CDS.5072 and Shigella_sonnei_FDAARGOS_128__.RAST.CDS.68 and Shigella_sonnei_FDAARGOS_128__.RAST.CDS.67 and Shigella_sonnei_FDAARGOS_128__.RAST.CDS.5063 and Shigella_sonnei_FDAARGOS_128__.RAST.CDS.3339 and Shigella_sonnei_FDAARGOS_128__.RAST.CDS.5046 and Shigella_sonnei_FDAARGOS_128__.RAST.CDS.4031 and Shigella_sonnei_FDAARGOS_128__.RAST.CDS.4033 and Shigella_sonnei_FDAARGOS_128__.RAST.CDS.3640 and Shigella_sonnei_FDAARGOS_128__.RAST.CDS.5064 and Shigella_sonnei_FDAARGOS_128__.RAST.CDS.722 and Shigella_sonnei_FDAARGOS_128__.RAST.CDS.5067 and Shigella_sonnei_FDAARGOS_128__.RAST.CDS.3971 and Shigella_sonnei_FDAARGOS_128__.RAST.CDS.903 and Shigella_sonnei_FDAARGOS_128__.RAST.CDS.5076 and unknown gene and Shigella_sonnei_FDAARGOS_128__.RAST.CDS.5045 and Shigella_sonnei_FDAARGOS_128__.RAST.CDS.107 and Shigella_sonnei_FDAARGOS_128__.RAST.CDS.4839 and Shigella_sonnei_FDAARGOS_128__.RAST.CDS.2278 and Shigella_sonnei_FDAARGOS_128__.RAST.CDS.5060 and Shigella_sonnei_FDAARGOS_128__.RAST.CDS.5058 and Shigella_sonnei_FDAARGOS_128__.RAST.CDS.3822 and Shigella_sonnei_FDAARGOS_128__.RAST.CDS.5065 and Shigella_sonnei_FDAARGOS_128__.RAST.CDS.5074 and Shigella_sonnei_FDAARGOS_128__.RAST.CDS.5075 and Shigella_sonnei_FDAARGOS_128__.RAST.CDS.2516 and Shigella_sonnei_FDAARGOS_128__.RAST.CDS.4281 and Shigella_sonnei_FDAARGOS_128__.RAST.CDS.5080 and Shigella_sonnei_FDAARGOS_128__.RAST.CDS.3824 and Shigella_sonnei_FDAARGOS_128__.RAST.CDS.2284 and Shigella_sonnei_FDAARGOS_128__.RAST.CDS.5079 and Shigella_sonnei_FDAARGOS_128__.RAST.CDS.2471 and Shigella_sonnei_FDAARGOS_128__.RAST.CDS.5061 and Shigella_sonnei_FDAARGOS_128__.RAST.CDS.2662 and Shigella_sonnei_FDAARGOS_128__.RAST.CDS.5071 and Shigella_sonnei_FDAARGOS_128__.RAST.CDS.4710 and Shigella_sonnei_FDAARGOS_128__.RAST.CDS.5057 and Shigella_sonnei_FDAARGOS_128__.RAST.CDS.3661 and Shigella_sonnei_FDAARGOS_128__.RAST.CDS.725 and unknown gene and Shigella_sonnei_FDAARGOS_128__.RAST.CDS.2279 and Shigella_sonnei_FDAARGOS_128__.RAST.CDS.4711 and (Shigella_sonnei_FDAARGOS_128__.RAST.CDS.5 or Shigella_sonnei_FDAARGOS_128__.RAST.CDS.5084) and Shigella_sonnei_FDAARGOS_128__.RAST.CDS.5069 and unknown gene and Shigella_sonnei_FDAARGOS_128__.RAST.CDS.5073 and Shigella_sonnei_FDAARGOS_128__.RAST.CDS.5068 and Shigella_sonnei_FDAARGOS_128__.RAST.CDS.4643 and Shigella_sonnei_FDAARGOS_128__.RAST.CDS.128 and Shigella_sonnei_FDAARGOS_128__.RAST.CDS.2201 and Shigella_sonnei_FDAARGOS_128__.RAST.CDS.4283 and (Shigella_sonnei_FDAARGOS_128__.RAST.CDS.5091 or Shigella_sonnei_FDAARGOS_128__.RAST.CDS.12) and Shigella_sonnei_FDAARGOS_128__.RAST.CDS.5066 and Shigella_sonnei_FDAARGOS_128__.RAST.CDS.2903

4. RNA transcription (rtranscription)
   => RNA transcription  (cytosol)
   Genes: Shigella_sonnei_FDAARGOS_128__.RAST.CDS.264 and (Shigella_sonnei_FDAARGOS_128__.RAST.CDS.4 or Shigella_sonnei_FDAARGOS_128__.RAST.CDS.3 or Shigella_sonnei_FDAARGOS_128__.RAST.CDS.5083) and Shigella_sonnei_FDAARGOS_128__.RAST.CDS.4838 and Shigella_sonnei_FDAARGOS_128__.RAST.CDS.252 and Shigella_sonnei_FDAARGOS_128__.RAST.CDS.124 and unknown gene and Shigella_sonnei_FDAARGOS_128__.RAST.CDS.4280 and Shigella_sonnei_FDAARGOS_128__.RAST.CDS.4279 and Shigella_sonnei_FDAARGOS_128__.RAST.CDS.1145 and Shigella_sonnei_FDAARGOS_128__.RAST.CDS.724 and Shigella_sonnei_FDAARGOS_128__.RAST.CDS.796 and unknown genes

Boundary reactions, cytosol, leaves the system: 4-Hydroxy-benzyl alcohol; 5-deoxyribose; 5-Methylthio-D-ribose; Hydroquinone.

Boundary reactions, cytosol, both ways: 4,5-dihydroxy-2,3-pentanedione; Produced biomass.

Boundary reactions, extracellular space, both ways: 1,5-Diaminopentane; meso-2,6-Diaminoheptanedioate; 2-Dehydro-3-deoxy-D-gluconate; (3,4-dihydroxyphenyl)acetate; 3-Hydroxyphenylacetate; 4-Aminobutanoate; L-cysteate(1-); Acetate; Acetoacetate; Acetaldehyde; N-acetyl-D-glucosamine; N-acetylneuraminate; Adenine; Adenosine; Adenosylcobalamin; 2-Oxoglutarate; D-alanine; L-alanine; L-alanyl-L-aspartate; L-alanyl-L-glutamine; L-alanyl-L-glutamate; L-alanylglycine; L-alanyl-L-histidine; L-alanyl-L-leucine; L-alanyl-L-threonine; L-arabinose; Arbutin; L-arginine; arsenite; arsenate; L-aspartate; Butyrate; butanesulfonate; benzoate; Benzamide; calcium(2+); Cob(I)alamin; Cob(II)alamin; Cadmium; L-cysteinylglycine; Choline; Citrate; Chloride; Carbon dioxide; Co2+; L-Carnitine; crotonobetaine; Cu2+; L-cysteine; Cytidine; 2-deoxyadenosine; Deoxycytidine; Deoxyguanosine; 2,3-dihydroxicinnamic acid; 3-(2,3-Dihydroxyphenyl)propanoate; Deoxyinosine; 2-deoxy-D-ribose; Deoxyuridine; Ethanolamine; ethanesulfonate; Ethanol; Fe2+; Fe3+; Ferrichrome; Formate; D-Fructose; L-Fucose 1-phosphate; Fumarate; D-Glucose 6-phosphate; D-Galactose; D-Galactarate; D-Galactonate; galactitol; D-Galacturonate; D-Glucosamine; gamma-butyrobetaine; glycolaldehyde; D-glucose; D-gluconate; D-glucarate(2-); D-glucuronate; L-glutamine; L-glutamate; Glycine; Glycyl-L-asparagine; Glycyl-L-aspartate; glycine betaine; Glycerol; Glycerol 3-phosphate; Gly-Cys; Glycyl-L-glutamine; Glycyl-L-glutamate; Glycylleucine; Glycyl-L-methionine; Glycylphenylalanine; Glycylproline; Glycyl-L-tyrosine; Guanosine; proton; Water; Hexadecanoate (n-C16:0); hexanesulfonate; Hg2+; L-histidine; Hypoxanthine; L-Idonate; L-isoleucine; Inosine; Isethionic acid; potassium; D-lactate; L-lactate; Lactose; L-leucine; L-lysine; L-malate; Maltose; Maltohexaose; maltotriose; D-Mannose; D-Mannose 6-phosphate; mannotriose (beta-1,4); Melibiose; D-Methionine; L-methionine; L-methionyl-L-alanine; L-methionine-R-sulfoxide; L-Methionine Sulfoxide; magnesium; Mn2+; D-Mannitol; 3-(n-Morpholino)Propanesulfonic Acid; Menaquinone 8; methanesulfonate; Sodium; Ammonium; NMN; O2; octadecanoate (n-C18:0); Ornithine; Lead; L-phenylalanine; Protoheme; hydrogenphosphate; (R)-Pantothenate; Diphosphate; Phenylpropanoate; L-proline; Putrescine; Ubiquinone-8.

Boundary reactions, extracellular space, both ways: Raffinose; D-ribose; L-Rhamnose; Salicin; D-glucitol; D-serine; L-serine; Siroheme; sulfate; Spermidine; Stachyose; Succinate; Sucrose; sulfoacetate; Taurine; Thiamin; L-threonine; Thymidine; Trehalose; L-tryptophan; thiosulfate(2-); tetradecanoate (n-C14:0); L-tyrosine; uracil; Uridine; L-valine; Xanthine; aldehydo-D-xylose; Zinc.